DTDP-L-rhamnose biosynthesis in Caldovatus sediminis

Class: Carbohydrate biosynthesis. Proteins placed by automatic annotation (unreviewed entries).

Member: dTDP-4-dehydrorhamnose 3,5-epimerase (EC 5.1.3.13). Genes: GCM10010964_41260 (A0A8J2ZF56)
  dTDP-4-dehydro-6-deoxy-alpha-D-glucose = dTDP-4-dehydro-beta-L-rhamnose [RHEA:16969]
Member: dTDP-4-dehydrorhamnose reductase (EC 1.1.1.133). Genes: rfbD (GCM10010964_41250, A0A8J2ZEX8)
  dTDP-beta-L-rhamnose + NADP(+) = dTDP-4-dehydro-beta-L-rhamnose + NADPH + H(+) [RHEA:21796]
